5-methoxycarbonylmethyl-2-thiouridine-tRNA biosynthesis in Leishmania mexicana MHOM/GT/2001/U1103

Class: tRNA modification. Proteins placed by automatic annotation (unreviewed entries).

Member: tRNA carboxymethyluridine synthase (EC 2.3.1.311). Genes: LMXM_16_0240 (E9AQI1), LMXM_23_1350 (E9AWF5)
  uridine(34) in tRNA + acetyl-CoA + S-adenosyl-L-methionine + H2O = 5-(carboxymethyl)uridine(34) in tRNA + 5'-deoxyadenosine + L-methionine + CoA + 2 H(+) [RHEA:61020]
Other members. Genes: LMXM_36_6120 (E9AU47), LMXM_27_1670 (E9AZ70), LMXM_33_2830 (E9B574)
